A KEGG organism pathway
Organism: Candidatus Portiera aleyrodidarum BT-B-HRs (Prokaryotes > Bacteria > other Gammaproteobacteria > Portiera)
The steps and any description are KEGG's general ones. This genome's genes are matched to them by orthology.

## Reaction sequence 1
Step 1: Pyruvate + Thiamin diphosphate => 2-(alpha-Hydroxyethyl)thiamine diphosphate. Pyruvate + Thiamin diphosphate <=> 2-(alpha-Hydroxyethyl)thiamine diphosphate + CO2 (R00014, EC 1.2.4.1). Catalysed by pyruvate dehydrogenase E1 component: C530_140.
Step 2: 2-(alpha-Hydroxyethyl)thiamine diphosphate + Enzyme N6-(lipoyl)lysine <=> [Dihydrolipoyllysine-residue acetyltransferase] S-acetyldihydrolipoyllysine + Thiamin diphosphate (R03270, EC 1.2.4.1). Catalysed by pyruvate dehydrogenase E1 component: C530_140.
Step 3: [Dihydrolipoyllysine-residue acetyltransferase] S-acetyldihydrolipoyllysine <=> Acetyl-CoA + Enzyme N6-(dihydrolipoyl)lysine. Acetyl-CoA + Enzyme N6-(dihydrolipoyl)lysine <=> CoA + [Dihydrolipoyllysine-residue acetyltransferase] S-acetyldihydrolipoyllysine (R02569, EC 2.3.1.12). Catalysed by pyruvate dehydrogenase E2 component (dihydrolipoyllysine-residue acetyltransferase): C530_139.
Alternative to steps 1-3: Pyruvate => Acetyl-CoA. Pyruvate + CoA + NAD+ <=> Acetyl-CoA + CO2 + NADH + H+ (R00209, EC 1.2.1.104). Catalysed by pyruvate dehydrogenase E1 component: C530_140; dihydrolipoyl dehydrogenase: C530_114; pyruvate dehydrogenase E2 component (dihydrolipoyllysine-residue acetyltransferase): C530_139.
Step 4: Enzyme N6-(dihydrolipoyl)lysine <=> Enzyme N6-(lipoyl)lysine. Enzyme N6-(dihydrolipoyl)lysine + NAD+ <=> Enzyme N6-(lipoyl)lysine + NADH + H+ (R07618, EC 1.8.1.4). Catalysed by dihydrolipoyl dehydrogenase: C530_114.

## Further reactions
alpha-D-Glucose => alpha-D-Glucose 6-phosphate. ATP + alpha-D-Glucose <=> ADP + alpha-D-Glucose 6-phosphate (R01786, EC 2.7.1.2). Catalysed by glucokinase: C530_205.
beta-D-Glucose => beta-D-Glucose 6-phosphate. ATP + beta-D-Glucose <=> ADP + beta-D-Glucose 6-phosphate (R01600, EC 2.7.1.2). Catalysed by glucokinase: C530_205.

The pathway described above: Glycolysis / Gluconeogenesis - Candidatus Portiera aleyrodidarum BT-B-HRs
KEGG pathway ply00010
Class: Metabolism > Carbohydrate metabolism

Glycolysis is the process of converting glucose into pyruvate and generating small amounts of ATP (energy) and NADH (reducing power). It is a central pathway that produces important precursor metabolites: six-carbon compounds of glucose-6P and fructose-6P and three-carbon compounds of glycerone-P, glyceraldehyde-3P, glycerate-3P, phosphoenolpyruvate, and pyruvate. Acetyl-CoA, another important precursor metabolite, is produced by oxidative decarboxylation of pyruvate. When the enzyme genes of this pathway are examined in completely sequenced genomes, the reaction steps of three-carbon compounds from glycerone-P to pyruvate form a conserved core module, which is found in almost all organisms and which sometimes contains operon structures in bacterial genomes. Gluconeogenesis is a synthesis pathway of glucose from noncarbohydrate precursors. It is essentially a reversal of glycolysis with minor variations of alternative paths.

## Modules complete in this genome
Pyruvate oxidation, pyruvate => acetyl-CoA (M00307)
